Organism: Haloplanus rubicundus. Proteins placed by automatic annotation (unreviewed entries).

Member: GTP cyclohydrolase IV (EC 3.5.4.39). Genes: mptA (DU500_16560, A0A345EGK3)
  GTP + H2O = 7,8-dihydroneopterin 2',3'-cyclic phosphate + formate + diphosphate + H(+) [RHEA:25860]
Member: beta-ribofuranosylphenol 5'-phosphate synthase (EC 2.4.2.54). Genes: DU500_00695 (A0A345DYN8)
  5-phospho-alpha-D-ribose 1-diphosphate + 4-hydroxybenzoate + H(+) = 4-(beta-D-ribofuranosyl)phenol 5'-phosphate + CO2 + diphosphate [RHEA:48556]

Pathway: 5,6,7,8-tetrahydromethanopterin biosynthesis (cofactor biosynthesis) in Haloplanus rubicundus.
